L-lysine biosynthesis via DAP pathway in Flaviramulus basaltis

Class: Amino-acid biosynthesis. Proteins placed by automatic annotation (unreviewed entries).

Sub-pathway: (S)-tetrahydrodipicolinate from L-aspartate
Step 1 of 4: aspartate kinase (EC 2.7.2.4). Genes: SAMN05428642_101518 (A0A1K2IBN0), SAMN05428642_1011009 (A0A1K2IDT8)
  L-aspartate + ATP = 4-phospho-L-aspartate + ADP [RHEA:23776]
Step 1 of 4: aspartate kinase (EC 2.7.2.4); homoserine dehydrogenase (EC 1.1.1.3). Genes: SAMN05428642_102119 (A0A1K2IGZ1)
  L-aspartate + ATP = 4-phospho-L-aspartate + ADP [RHEA:23776]
  L-homoserine + NAD(+) = L-aspartate 4-semialdehyde + NADH + H(+) [RHEA:15757]
  L-homoserine + NADP(+) = L-aspartate 4-semialdehyde + NADPH + H(+) [RHEA:15761]
Step 1 of 4: aspartate kinase (EC 2.7.2.4); homoserine dehydrogenase (EC 1.1.1.3). Genes: SAMN05428642_1011273 (A0A1K2IFB7)
  L-aspartate + ATP = 4-phospho-L-aspartate + ADP [RHEA:23776]
  L-homoserine + NADP(+) = L-aspartate 4-semialdehyde + NADPH + H(+) [RHEA:15761]
  L-homoserine + NAD(+) = L-aspartate 4-semialdehyde + NADH + H(+) [RHEA:15757]
Step 2 of 4: aspartate-semialdehyde dehydrogenase (EC 1.2.1.11). Genes: asd (SAMN05428642_101855, A0A1K2ICY9)
  L-aspartate 4-semialdehyde + phosphate + NADP(+) = 4-phospho-L-aspartate + NADPH + H(+) [RHEA:24284]
Step 3 of 4: 4-hydroxy-tetrahydrodipicolinate synthase (EC 4.3.3.7). Genes: dapA (SAMN05428642_102564, A0A1K2IIU7)
  L-aspartate 4-semialdehyde + pyruvate = (2S,4S)-4-hydroxy-2,3,4,5-tetrahydrodipicolinate + H2O + H(+) [RHEA:34171]

Sub-pathway: DL-2,6-diaminopimelate from LL-2,6-diaminopimelate
Step 1 of 1: diaminopimelate epimerase (EC 5.1.1.7). Genes: dapF (SAMN05428642_102587, A0A1K2IIV1)
  (2S,6S)-2,6-diaminopimelate = meso-2,6-diaminopimelate [RHEA:15393]

Sub-pathway: L-lysine from DL-2,6-diaminopimelate
Step 1 of 1: diaminopimelate decarboxylase (EC 4.1.1.20). Genes: lysA (SAMN05428642_103474, A0A1K2INU8)
  meso-2,6-diaminopimelate + H(+) = L-lysine + CO2 [RHEA:15101]
